Nutrient uptake > metal homeostasis > copper > uptake transport > copper transporter (COPT)
Aquilegia oxysepala, MapMan bin assignment (PLAZA 5.0)

Identifier: 25.4.3.2.1
Parent bin: Nutrient uptake > metal homeostasis > copper > uptake transport

Genes assigned to this bin (5):
Aqoxy1G00782, Aqoxy1G00783, Aqoxy1G00784, Aqoxy1G03955, Aqoxy7G04097
